Pathway: Glycerophospholipid metabolism - Neorhizobium petrolearium
KEGG pathway npm00564
Organism: Neorhizobium petrolearium (Prokaryotes > Bacteria > Alphaproteobacteria > Neorhizobium)
Projected from a reference pathway through KEGG orthologs, so not all of it need apply to this organism.
Class: Metabolism > Lipid metabolism

Phosphatidylcholine (PC) biosynthesis, PE => PC (module M00091, complete in this genome):
(1) Phosphatidylethanolamine => Phosphatidyl-N-methylethanolamine. S-Adenosyl-L-methionine + Phosphatidylethanolamine <=> S-Adenosyl-L-homocysteine + Phosphatidyl-N-methylethanolamine (R02056, EC 2.1.1.17). Catalysed by phosphatidylethanolamine/phosphatidyl-N-methylethanolamine N-methyltransferase: QEO92_07900, QEO92_10660, QEO92_11935, QEO92_20175, QEO92_26670.
(2) Phosphatidyl-N-methylethanolamine => Phosphatidyl-N-dimethylethanolamine. S-Adenosyl-L-methionine + Phosphatidyl-N-methylethanolamine <=> S-Adenosyl-L-homocysteine + Phosphatidyl-N-dimethylethanolamine (R03424, EC 2.1.1.71). Catalysed by phosphatidylethanolamine/phosphatidyl-N-methylethanolamine N-methyltransferase: QEO92_07900, QEO92_10660, QEO92_11935, QEO92_20175, QEO92_26670.
(3) Phosphatidyl-N-dimethylethanolamine => Phosphatidylcholine. S-Adenosyl-L-methionine + Phosphatidyl-N-dimethylethanolamine <=> S-Adenosyl-L-homocysteine + Phosphatidylcholine (R01320, EC 2.1.1.71). Catalysed by phosphatidylethanolamine/phosphatidyl-N-methylethanolamine N-methyltransferase: QEO92_07900, QEO92_10660, QEO92_11935, QEO92_20175, QEO92_26670.

Phosphatidylethanolamine (PE) biosynthesis, PA => PS => PE (module M00093, complete in this genome):
(1) Phosphatidate => CDP-diacylglycerol. CTP + Phosphatidate <=> Diphosphate + CDP-diacylglycerol (R01799, EC 2.7.7.41). Catalysed by phosphatidate cytidylyltransferase: QEO92_08680.
(2) CDP-diacylglycerol => Phosphatidylserine. CDP-diacylglycerol + L-Serine <=> CMP + Phosphatidylserine (R01800, EC 2.7.8.8). Catalysed by CDP-diacylglycerol---serine O-phosphatidyltransferase: QEO92_04760.
(3) Phosphatidylserine => Phosphatidylethanolamine. Phosphatidylserine <=> Phosphatidylethanolamine + CO2 (R02055, EC 4.1.1.65). Catalysed by phosphatidylserine decarboxylase: QEO92_04765.

Further reactions:
- 1,2-Diacyl-sn-glycerol => Phosphatidate. ATP + 1,2-Diacyl-sn-glycerol <=> ADP + Phosphatidate (R02240, EC 2.7.1.107). Catalysed by diacylglycerol kinase (ATP): QEO92_09035.
- 1,2-Diacyl-sn-glycerol => Diacylglycerylhomoserine. 1,2-Diacyl-sn-glycerol + S-Adenosyl-L-methionine <=> Diacylglycerylhomoserine + 5'-Methylthioadenosine (R09072). Catalysed by S-adenosylmethionine-diacylglycerol 3-amino-3-carboxypropyl transferase: QEO92_11325.
- Diacylglycerylhomoserine => Diacylglyceryl-N,N,N-trimethylhomoserine. Diacylglycerylhomoserine + 3 S-Adenosyl-L-methionine <=> Diacylglyceryl-N,N,N-trimethylhomoserine + 3 S-Adenosyl-L-homocysteine (R09073). Catalysed by S-adenosylmethionine-diacylgycerolhomoserine-N-methlytransferase: QEO92_11330.
- sn-Glycero-3-phosphocholine => sn-Glycerol 3-phosphate + Choline. sn-Glycero-3-phosphocholine + H2O <=> Choline + sn-Glycerol 3-phosphate (R01030, EC 3.1.4.46). Catalysed by glycerophosphoryl diester phosphodiesterase: QEO92_07730, QEO92_18545, QEO92_19970, QEO92_25000.
- sn-Glycerol 3-phosphate <=> Glycerone phosphate. sn-Glycerol 3-phosphate + NAD+ <=> Glycerone phosphate + NADH + H+ (R00842, EC 1.1.1.94). Catalysed by glycerol-3-phosphate dehydrogenase (NAD(P)+): QEO92_21420.
- 1-Acyl-sn-glycerol 3-phosphate => Phosphatidate. Phosphatidate + CoA <=> 1-Acyl-sn-glycerol 3-phosphate + Acyl-CoA (R02241, EC 2.3.1.51). Catalysed by 1-acyl-sn-glycerol-3-phosphate acyltransferase: QEO92_20670.
- sn-Glycerol 3-phosphate <=> Glycerone phosphate. sn-Glycerol 3-phosphate + NADP+ <=> Glycerone phosphate + NADPH + H+ (R00844, EC 1.1.1.94). Catalysed by glycerol-3-phosphate dehydrogenase (NAD(P)+): QEO92_21420.
- sn-Glycerol 3-phosphate <=> Glycerone phosphate. sn-Glycerol 3-phosphate + FAD <=> Glycerone phosphate + FADH2 (R00848, EC 1.1.5.3). Catalysed by glycerol-3-phosphate dehydrogenase: glpD (QEO92_19335).
- sn-Glycerol 3-phosphate => 1-Acyl-sn-glycerol 3-phosphate. Acyl phosphate + sn-Glycerol 3-phosphate <=> 1-Acyl-sn-glycerol 3-phosphate + Orthophosphate (R12241, EC 2.3.1.275). Catalysed by acyl phosphate:glycerol-3-phosphate acyltransferase: plsY (QEO92_06735).
- sn-Glycero-3-phosphoethanolamine => Ethanolamine + sn-Glycerol 3-phosphate. sn-Glycero-3-phosphoethanolamine + H2O <=> Ethanolamine + sn-Glycerol 3-phosphate (R01470, EC 3.1.4.46). Catalysed by glycerophosphoryl diester phosphodiesterase: QEO92_07730, QEO92_18545, QEO92_19970, QEO92_25000.
- CDP-diacylglycerol => Phosphatidylglycerophosphate. CDP-diacylglycerol + sn-Glycerol 3-phosphate <=> CMP + Phosphatidylglycerophosphate (R01801, EC 2.7.8.5). Catalysed by CDP-diacylglycerol---glycerol-3-phosphate 3-phosphatidyltransferase: pgsA (QEO92_05105).
- Phosphatidylglycerol => Cardiolipin. 2 Phosphatidylglycerol <=> Cardiolipin + Glycerol (R07390, EC 2.7.8.-). Catalysed by cardiolipin synthase A/B: QEO92_22035.
- CDP-diacylglycerol => Phosphatidylcholine. CDP-diacylglycerol + Choline <=> CMP + Phosphatidylcholine (R05794, EC 2.7.8.24). Catalysed by phosphatidylcholine synthase: pcs (QEO92_09680).

Other genes on the map:
- QEO92_16840: alpha/beta hydrolase [K01048; EC 3.1.1.5]

Compounds on the reference map, across all species:
Acyl-CoA; L-Serine; Acetaldehyde; sn-Glycerol 3-phosphate; Glycerone phosphate; Choline; Phosphatidylcholine; Ethanolamine; CDP-diacylglycerol; CDP-choline; Phosphatidylglycerol; Ethanolamine phosphate; Phosphatidylethanolamine; Phosphatidate; CDP-glycerol; CDP-ethanolamine; Choline phosphate; sn-Glycerol 1-phosphate; 1,2-Diacyl-sn-glycerol; sn-Glycero-3-phosphocholine; 1-Acyl-sn-glycerol 3-phosphate; 1-Phosphatidyl-D-myo-inositol; N-Methylethanolamine phosphate; sn-Glycero-3-phosphoethanolamine; Phosphatidyl-N-methylethanolamine; Acetylcholine; Phosphatidylserine; Acylglycerone phosphate; 1-Acylglycerophosphoinositol; L-Serine-phosphoethanolamine; Phosphatidylglycerophosphate; 2-Acyl-sn-glycerol 3-phosphate; 1-Acyl-sn-glycero-3-phosphocholine; 2-Acyl-sn-glycero-3-phosphocholine; Phosphatidyl-N-dimethylethanolamine; 1-Acyl-sn-glycero-3-phosphoethanolamine; 3-(O-Geranylgeranyl)-sn-glycerol 1-phosphate; 2,3-Bis-(O-geranylgeranyl)-sn-glycerol 1-phosphate; 2-Acyl-sn-glycero-3-phosphoethanolamine; 2-Acyl-sn-glycero-3-phosphoserine; Aminoacyl-phosphatidylglycerol; Cardiolipin; Triethanolamine; Diethanolamine; Phosphodimethylethanolamine; CDP-2,3-bis-(O-geranylgeranyl)-sn-glycerol; 1-Acyl-sn-glycero-3-phosphoserine; 1-Acyl-sn-glycero-3-phosphoglycerol; Monolysocardiolipin; Diacylglycerylhomoserine; Diacylglyceryl-N,N,N-trimethylhomoserine; 2,3-Bis-(O-geranylgeranyl)-sn-glycero-1-phospho-L-serine; 2,3-Bis-(O-phytanyl)-sn-glycerol 1-phosphate; Heptaprenylglyceryl phosphate; Heptaprenylglycerol; Diacetylheptaprenylglycerol

Modules complete in this genome:
- Phosphatidylcholine (PC) biosynthesis, PE => PC (M00091)
- Phosphatidylethanolamine (PE) biosynthesis, PA => PS => PE (M00093)

Related pathways:
- Glycolysis / Gluconeogenesis; Glycine, serine and threonine metabolism; Glycerolipid metabolism; Inositol phosphate metabolism; Pyruvate metabolism
